polyisoprenoid biosynthesis

Organism: Zostera marina
Source: ZmarinaCyc enzyme list, placed on PMN pathways by enzyme name (computationally predicted pathway/genome database)

Identifier: PWYQT-4449
Pathway class: Cofactor, Carrier, and Vitamin Biosynthesis
Linked pathways: geranyl diphosphate -> geranyl diphosphate biosynthesis; all-trans-nonaprenyl diphosphate -> plastoquinol-9 biosynthesis I

Summary (from the reference record of this pathway):
General Information: Polyisoprenoid alcohols, such as polyisoprenols, are ubiquitous (even though they can be minor components) in membranes of most living organisms from bacteria, plants and mammals. They are hydrophobic linear polymers, consisting of up to twenty isoprene residues or a hundred carbon atoms (or many more in plants especially), linked head-to-tail, with a hydroxy group at one end (α-residue) and a hydrogen atom at the other (ω-end). In, polyprenols the α-residue has a double bond, which distinguishes them from the a dolichols (or dihydropolyprenols) where the double bond in the α-residue is hydroxylated. Polyisoprenoid alcohols are further differentiated by the geometrical configuration of the double bonds into three subgroups: (i) ω-di-trans-poly-cis-α, ω-tri-trans-poly-cis-α (rubber) (both subgroups are represented by the a cis,trans-polyisoprenyl diphosphate branch of this pathway), and ω-all-trans-α (an all-trans-polyisoprenyl diphosphate branch). For many years, it was assumed that polyprenols were only present in bacteria and plants, especially photosynthetic tissues, whereas dolichols were found in mammals or yeasts, but it is now known that dolichols can also occur at low levels in bacteria and plants and polyprenols in animal cells. Within a given species, components of one chain-length may predominate, but other homologues are usually present. The chain length of the main polyisoprenoid alcohols varies from 11 isoprene units in eubacteria, to 16 or 17 in Drosophila, 15 and 16 in yeasts, 19 in hamsters and 20 in pigs and humans. In plants, the range is from 8 to 22 units, but some species of plant have an additional class of polyprenols with up to 5000 units (rubbers [PMID 10803889]). In tissues, polyisoprenoid alcohols can be present in the free form, esterified with acetate or fatty acids, phosphorylated or monoglycosylated phosphorylated (various forms), depending on species and tissue. In Arabidopsis and many other higher plants, one of the most common trans-polyisoprenol is all-trans-nonaprenyl diphosphate, which contains nine isoprene units and is essential in the biosynthesis of plant quinones, such as ubiquinone-9 (UQ-9) and plastoquinone-9 (PQ-9) [PMID 12437513]. Plastoquinone and ubiquinone are known to be major prenylquinones in plants. Plastoquinone is essential for photosynthetic electron transfer in the chloroplast and ubiquinone is essential for respiratory electron transfer in the mitochondrion. Both quinones have the isoprenylated tail in the quinone structure moiety and the length of the prenyl side chain differs between species. Most plants possess nine or 10 units of the isoprenoid side chain of plastoquinone and ubiquinone: Arabidopsis contains PQ-9 and UQ-9. Two polyprenyl diphosphate synthases catalyzing this reaction have been identified in Arabidopsis (SPS1 and SPS2). SPS1 was shown to catalyze the formation of a range of polyprenyl diphosphate products when incubated in the presence of isopentenyl diphosphate and (2E,6E)-farnesyl diphosphate or geranylgeranyl diphosphate [PMID 15653808].

Steps:
1. geranyl diphosphate + 3-methylbut-3-en-1-yl diphosphate => (2E,6E)-farnesyl diphosphate + diphosphate (EC 2.5.1.10; FPPSYN-RXN)
   enzyme: farnesyl diphosphate synthase, encoded by Zosma04g17780, Zosma01g03700
2. (2E,6E)-farnesyl diphosphate + 3-methylbut-3-en-1-yl diphosphate => 2-cis,6-trans,10-trans-geranylgeranyl diphosphate + diphosphate (EC 2.5.1; RXN0-5180)
   no enzyme is linked to this step in the database
3. a di-trans, poly-cis-polyisoprenyl diphosphate + 3-methylbut-3-en-1-yl diphosphate => diphosphate + a di-trans, poly-cis-polyisoprenyl diphosphate (EC 2.5.1; UPPSYN-RXN)
   no enzyme is linked to this step in the database
   follows step 1
4. an all-trans-polyisoprenyl diphosphate + 3-methylbut-3-en-1-yl diphosphate => an all-trans-polyisoprenyl diphosphate + diphosphate (EC 2.5.1; OPPSYN-RXN)
   no enzyme is linked to this step in the database
   follows step 1

Genes (2): Zosma04g17780, Zosma01g03700
